Organism: Luteimicrobium xylanilyticum HY-24, genome GCF_009429125.1 (Actinomycetota); 11 of 18 orthologous groups of one pathway present.

- Pgi, Glucose-6-phosphate isomerase (COG0166; EC 5.3.1.9): KDY119_RS17045 (WP_153022576.1, 575 aa)
- OxdD, Oxalate decarboxylase/archaeal phosphoglucose isomerase (COG2140; EC 5.3.1.9): KDY119_RS03295 (WP_036954005.1, 137 aa)
- PfkA, 6-phosphofructokinase, ATP- or PPi-dependent (COG0205; EC 2.7.1.11;EC 2.7.1.90): KDY119_RS08505 (WP_153022199.1, 341 aa), KDY119_RS10330 (WP_036949851.1, 405 aa)
- RbsK, 6-phosphofructokinase, ribokinase family (COG0524; EC 2.7.1.11): KDY119_RS05150 (WP_036952141.1, 366 aa), KDY119_RS05335 (WP_036952081.1, 312 aa), KDY119_RS10805 (WP_036950676.1, 285 aa)
- Fba, Fructose bisphosphate aldolase, class II (COG0191; EC 4.1.2.13): KDY119_RS11455 (WP_153022329.1, 281 aa), KDY119_RS16110 (WP_036947527.1, 339 aa)
- TpiA, Triosephosphate isomerase (COG0149; EC 5.3.1.1): KDY119_RS08620 (WP_083890843.1, 263 aa)
- GapA, Glyceraldehyde-3-phosphate dehydrogenase (COG0057; EC 1.2.1.12): KDY119_RS08610 (WP_036950305.1, 335 aa), KDY119_RS15115 (WP_036947410.1, 336 aa)
- Pgk, 3-phosphoglycerate kinase (COG0126; EC 2.7.2.3): KDY119_RS08615 (WP_036950303.1, 401 aa)
- GpmA, Phosphoglycerate mutase, BPG-dependent (COG0588; EC 5.4.2.11): KDY119_RS03015 (WP_036953597.1, 245 aa)
- Eno, Enolase (COG0148; EC 4.2.1.11): KDY119_RS02885 (WP_036953640.1, 429 aa), KDY119_RS13605 (WP_036946930.1, 419 aa), KDY119_RS13760 (WP_036946998.1, 427 aa)
- PykF, Pyruvate kinase (COG0469; EC 2.7.1.40): KDY119_RS08470 (WP_036950350.1, 478 aa)
Not found in this genome: Glk (COG0837), Hxk (COG5026), Pfk2 (COG4809), Fba1 (COG3588), FbaB (COG1830), GpmI (COG0696), ApgM (COG3635)

Pathway or system: Glycolysis.
